Pathway: Cysteine and methionine metabolism - Roseovarius phycicola
KEGG pathway rphc00270
Organism: Roseovarius phycicola (Prokaryotes > Bacteria > Alphaproteobacteria > Roseovarius)
Derived from the reference map by orthology, which does not show that the pathway is active here.
Only part of this genome's gene assignments is listed here.
Class: Metabolism > Amino acid metabolism

Methionine biosynthesis, aspartate => homoserine => methionine (module M00017, complete in this genome):
1) L-Aspartate => 4-Phospho-L-aspartate. ATP + L-Aspartate <=> ADP + 4-Phospho-L-aspartate (R00480, EC 2.7.2.4). Catalysed by aspartate kinase: RZ517_06350.
2) 4-Phospho-L-aspartate => L-Aspartate 4-semialdehyde. L-Aspartate 4-semialdehyde + Orthophosphate + NADP+ <=> 4-Phospho-L-aspartate + NADPH + H+ (R02291, EC 1.2.1.11). Catalysed by aspartate-semialdehyde dehydrogenase: RZ517_16980.
3) L-Aspartate 4-semialdehyde <=> L-Homoserine. L-Homoserine + NAD+ <=> L-Aspartate 4-semialdehyde + NADH + H+ (R01773, EC 1.1.1.3). Catalysed by homoserine dehydrogenase: RZ517_14005. Alternatively: L-Homoserine + NADP+ <=> L-Aspartate 4-semialdehyde + NADPH + H+ (R01775, EC 1.1.1.3). Catalysed by homoserine dehydrogenase: RZ517_14005.
4) L-Homoserine <=> O-Succinyl-L-homoserine. Succinyl-CoA + L-Homoserine <=> CoA + O-Succinyl-L-homoserine (R01777, EC 2.3.1.46). Catalysed by homoserine O-succinyltransferase/O-acetyltransferase: metA (RZ517_10085).
5) O-Succinyl-L-homoserine => L-Cystathionine. O-Succinyl-L-homoserine + L-Cysteine <=> L-Cystathionine + Succinate (R03260, EC 2.5.1.48). Catalysed by cystathionine gamma-synthase: RZ517_10990.
6) From the product of step 3: L-Homoserine => O-Phospho-L-homoserine. Reaction R01771.
7) O-Phospho-L-homoserine => L-Cystathionine. Reaction R13363.
8) L-Cystathionine => L-Homocysteine. L-Cystathionine + H2O <=> L-Homocysteine + Ammonia + Pyruvate (R01286, EC 4.4.1.13). Catalysed by cysteine-S-conjugate beta-lyase: RZ517_04645.
9) L-Homocysteine => L-Methionine. 5-Methyltetrahydrofolate + L-Homocysteine <=> Tetrahydrofolate + L-Methionine (R00946, EC 2.1.1.13). Catalysed by 5-methyltetrahydrofolate--homocysteine methyltransferase: bmt (RZ517_09475), RZ517_09650.

Cysteine biosynthesis, serine => cysteine (module M00021, complete in this genome):
1) L-Serine <=> O-Acetyl-L-serine. L-Serine + Acetyl-CoA <=> O-Acetyl-L-serine + CoA (R00586, EC 2.3.1.30). Catalysed by serine O-acetyltransferase: cysE (RZ517_08580).
2) O-Acetyl-L-serine + Hydrogen sulfide => L-Cysteine. O-Acetyl-L-serine + Hydrogen sulfide <=> L-Cysteine + Acetate (R00897, EC 2.5.1.47). Catalysed by cysteine synthase: RZ517_00440, RZ517_08585, RZ517_09625, cysK (RZ517_17620).

Methionine degradation (module M00035, partly present):
1) L-Methionine => S-Adenosyl-L-methionine. Orthophosphate + Diphosphate + S-Adenosyl-L-methionine <=> ATP + L-Methionine + H2O (R00177, EC 2.5.1.6). Catalysed by S-adenosylmethionine synthetase: metK (RZ517_13150).
2) S-Adenosyl-L-methionine => S-Adenosyl-L-homocysteine. Reaction R04858.
3) S-Adenosyl-L-homocysteine => L-Homocysteine. S-Adenosyl-L-homocysteine + H2O <=> Adenosine + L-Homocysteine (R00192, EC 3.13.2.1). Catalysed by adenosylhomocysteinase: ahcY (RZ517_00980).
4) L-Serine + L-Homocysteine => L-Cystathionine. Reaction R01290.

Further reactions:
5'-Methylthioadenosine => S-Methyl-5-thio-D-ribose 1-phosphate. 5'-Methylthioadenosine + Orthophosphate <=> Adenine + S-Methyl-5-thio-D-ribose 1-phosphate (R01402, EC 2.4.2.28). Catalysed by 5'-methylthioadenosine phosphorylase: RZ517_16840; purine-nucleoside/S-methyl-5'-thioadenosine phosphorylase / adenosine deaminase: pgeF (RZ517_04865).
4-Methylthio-2-oxobutanoic acid => L-Methionine. 4-Methylthio-2-oxobutanoic acid + L-Glutamate <=> L-Methionine + 2-Oxoglutarate (R07396, EC 2.6.1.57). Catalysed by aromatic-amino-acid transaminase: RZ517_01625.
Methanethiol => L-Methionine. O-Acetyl-L-homoserine + Methanethiol <=> L-Methionine + Acetate (R00651, EC 2.5.1.49). Catalysed by O-acetylhomoserine (thiol)-lyase: RZ517_06720.
S-Adenosyl-L-methionine => N-Acyl-L-homoserine lactone + 5'-Methylthioadenosine. Acyl-[acyl-carrier protein] + S-Adenosyl-L-methionine <=> Acyl-carrier protein + 5'-Methylthioadenosine + N-Acyl-L-homoserine lactone (R08940, EC 2.3.1.184). Catalysed by acyl homoserine lactone synthase: RZ517_17425.
L-Homoserine => O-Acetyl-L-homoserine. Acetyl-CoA + L-Homoserine <=> CoA + O-Acetyl-L-homoserine (R01776, EC 2.3.1.31). Catalysed by homoserine O-succinyltransferase/O-acetyltransferase: metA.
O-Acetyl-L-homoserine => L-Homocysteine. O-Acetyl-L-homoserine + Hydrogen sulfide <=> L-Homocysteine + Acetate (R01287, EC 2.5.1.49). Catalysed by O-acetylhomoserine (thiol)-lyase: RZ517_06720.
O-Acetyl-L-homoserine => L-Homocysteine. O-Acetyl-L-homoserine + Thiosulfate + Thioredoxin + H+ <=> L-Homocysteine + Sulfite + Thioredoxin disulfide + Acetate (R02026). Catalysed by cystathionine gamma-synthase: RZ517_10990; O-acetylhomoserine (thiol)-lyase: RZ517_06720.
O-Acetyl-L-homoserine => L-Cystathionine. O-Acetyl-L-homoserine + L-Cysteine <=> L-Cystathionine + Acetate (R03217, EC 2.5.1.48). Catalysed by cystathionine gamma-synthase: RZ517_10990.
O-Succinyl-L-homoserine => 2-Oxobutanoate. O-Succinyl-L-homoserine + H2O <=> 2-Oxobutanoate + Succinate + Ammonia (R00999, EC 2.5.1.48). Catalysed by cystathionine gamma-synthase: RZ517_10990.
2-Oxobutanoate <=> (S)-2-Aminobutanoate. (S)-2-Aminobutanoate + 2-Oxoglutarate <=> 2-Oxobutanoate + L-Glutamate (R10991, EC 2.6.1.42). Catalysed by branched-chain amino acid aminotransferase: RZ517_00350, RZ517_00775, RZ517_17145.
(S)-2-Aminobutanoate => gamma-L-Glutamyl-L-2-aminobutyrate. ATP + L-Glutamate + (S)-2-Aminobutanoate <=> ADP + Orthophosphate + gamma-L-Glutamyl-L-2-aminobutyrate (R10993, EC 6.3.2.2). Catalysed by glutamate---cysteine ligase: RZ517_16315.
2-Oxobutanoate <=> (S)-2-Aminobutanoate. L-Alanine + 2-Oxobutanoate <=> Pyruvate + (S)-2-Aminobutanoate (R10992, EC 2.6.1.44). Catalysed by alanine-glyoxylate transaminase / (R)-3-amino-2-methylpropionate-pyruvate transaminase: RZ517_02310.
O-Succinyl-L-homoserine => L-Homocysteine. O-Succinyl-L-homoserine + Hydrogen sulfide <=> L-Homocysteine + Succinate (R01288, EC 2.5.1.48, 2.5.1.-). Catalysed by cystathionine gamma-synthase: RZ517_10990; O-succinylhomoserine sulfhydrylase: metZ (RZ517_07160).
L-Cysteine <=> Pyruvate. L-Cysteine + H2O <=> Hydrogen sulfide + Pyruvate + Ammonia (R00782, EC 4.4.1.13). Catalysed by cysteine-S-conjugate beta-lyase: RZ517_04645.
3-Sulfino-L-alanine => 3-Sulfinylpyruvate. 3-Sulfino-L-alanine + 2-Oxoglutarate <=> 3-Sulfinylpyruvate + L-Glutamate (R02619, EC 2.6.1.1). Catalysed by aspartate aminotransferase: RZ517_12870.
Mercaptopyruvate => Pyruvate. Mercaptopyruvate + Thioredoxin <=> Hydrogen sulfide + Pyruvate + Thioredoxin disulfide (R03105, EC 2.8.1.2). Catalysed by thiosulfate/3-mercaptopyruvate sulfurtransferase: sseA (RZ517_01630).
L-Cysteine <=> Mercaptopyruvate. L-Cysteine + 2-Oxoglutarate <=> Mercaptopyruvate + Glutamate (R00896, EC 2.6.1.1). Catalysed by aspartate aminotransferase: RZ517_12870.
L-Cysteate <=> 3-Sulfopyruvate. L-Cysteate + 2-Oxoglutarate <=> 3-Sulfopyruvate + L-Glutamate (R02433, EC 2.6.1.1). Catalysed by aspartate aminotransferase: RZ517_12870.
L-Cysteate => HSO3- + Pyruvate. L-Cysteate + H2O <=> Pyruvate + HSO3- + Ammonia (R07634, EC 4.4.1.25). Catalysed by L-cysteate sulfo-lyase: RZ517_01775, RZ517_05700.
L-Cystine => Thiocysteine. L-Cystine + H2O <=> Pyruvate + Ammonia + Thiocysteine (R02408, EC 4.4.1.13). Catalysed by cysteine-S-conjugate beta-lyase: RZ517_04645.
L-Serine => Dehydroalanine. L-Serine <=> Dehydroalanine + H2O (R00590, EC 4.3.1.17). Catalysed by L-serine dehydratase: RZ517_01505.
O-Phospho-L-serine <=> 3-Phosphonooxypyruvate. O-Phospho-L-serine + 2-Oxoglutarate <=> 3-Phosphonooxypyruvate + L-Glutamate (R04173, EC 2.6.1.52). Catalysed by phosphoserine aminotransferase: RZ517_00260.
3-Phosphonooxypyruvate <=> 3-Phospho-D-glycerate. 3-Phospho-D-glycerate + NAD+ <=> 3-Phosphonooxypyruvate + NADH + H+ (R01513, EC 1.1.1.95). Catalysed by D-3-phosphoglycerate dehydrogenase / 2-oxoglutarate reductase: serA (RZ517_00255).
O-Phospho-L-serine => L-Cysteine. O-Phospho-L-serine + Hydrogen sulfide <=> L-Cysteine + Orthophosphate (R07274, EC 2.5.1.47). Catalysed by cysteine synthase: RZ517_00440, RZ517_08585, RZ517_09625, cysK.
L-Methionine S-oxide => L-Methionine. L-Methionine + Thioredoxin disulfide + H2O <=> L-Methionine S-oxide + Thioredoxin (R02025, EC 1.8.4.14). Catalysed by L-methionine (R)-S-oxide reductase: RZ517_03585.
(2R)-3-Sulfolactate <=> 3-Sulfopyruvate. (2R)-3-Sulfolactate + NAD+ <=> 3-Sulfopyruvate + NADH + H+ (R07136, EC 1.1.1.37). Catalysed by malate dehydrogenase: mdh (RZ517_01845).
(2R)-3-Sulfolactate <=> 3-Sulfopyruvate. (2R)-3-Sulfolactate + NADP+ <=> 3-Sulfopyruvate + NADPH + H+ (R07137, EC 1.1.1.338). Catalysed by (2R)-3-sulfolactate dehydrogenase (NADP+): RZ517_07480.
D-Cysteate + H2O <=> Pyruvate + HSO3- + Ammonia (R13759). Catalysed by L-cysteate sulfo-lyase: RZ517_01775, RZ517_05700.

Modules complete in this genome:
Cysteine biosynthesis, serine => cysteine (M00021)
Methionine biosynthesis, aspartate => homoserine => methionine (M00017)
